Upstream protein: KIF5B
Organism: Homo sapiens
Modification: phosphorylation
Evidence: text mining, prediction, high-throughput screens or automatic expansion of pathway diagrams; not curated as such by hand; the effect may be indirect
Protein name: Kinesin-1 heavy chain

Proteins and sites reported downstream:
1. STAT3: Tyr705 [Sparser; PMID 25047660]